Aminoacyl-tRNA biosynthesis - Virgibacillus dokdonensis
KEGG pathway vpn00970
Organism: Virgibacillus dokdonensis (Prokaryotes > Bacteria > Bacilli > Virgibacillus)
Projected from a reference pathway through KEGG orthologs, so not all of it need apply to this organism.
Class: Genetic Information Processing > Translation

Reactions:
  L-Tyrosine => L-Tyrosyl-tRNA(Tyr). ATP + L-Tyrosine + tRNA(Tyr) <=> AMP + Diphosphate + L-Tyrosyl-tRNA(Tyr) (R02918, EC 6.1.1.1). Catalysed by tyrosyl-tRNA synthetase: tyrS (A21D_02273).
  L-Alanine => L-Alanyl-tRNA. ATP + L-Alanine + tRNA(Ala) <=> AMP + Diphosphate + L-Alanyl-tRNA (R03038, EC 6.1.1.7). Catalysed by alanyl-tRNA synthetase: alaS (A21D_03135).
  L-Arginine => L-Arginyl-tRNA(Arg). ATP + L-Arginine + tRNA(Arg) <=> AMP + Diphosphate + L-Arginyl-tRNA(Arg) (R03646, EC 6.1.1.19). Catalysed by arginyl-tRNA synthetase: argS_1 (A21D_00430), argS_2 (A21D_00972), argS_3 (A21D_01615).
  L-Asparagine => L-Asparaginyl-tRNA(Asn). ATP + L-Asparagine + tRNA(Asn) <=> AMP + Diphosphate + L-Asparaginyl-tRNA(Asn) (R03648, EC 6.1.1.22). Catalysed by asparaginyl-tRNA synthetase: asnS (A21D_03403).
  L-Asparaginyl-tRNA(Asn) => L-Aspartyl-tRNA(Asn). L-Asparaginyl-tRNA(Asn) + L-Glutamate + Orthophosphate + ADP <=> L-Aspartyl-tRNA(Asn) + L-Glutamine + ATP + H2O (R04212, EC 6.3.5.6). Catalysed by aspartyl-tRNA(Asn)/glutamyl-tRNA(Gln) amidotransferase subunit A: gatA (A21D_02250); aspartyl-tRNA(Asn)/glutamyl-tRNA(Gln) amidotransferase subunit B: gatB_3 (A21D_02251); aspartyl-tRNA(Asn)/glutamyl-tRNA(Gln) amidotransferase subunit C: gatC_4 (A21D_02249).
  L-Cysteine => L-Cysteinyl-tRNA(Cys). ATP + L-Cysteine + tRNA(Cys) <=> AMP + Diphosphate + L-Cysteinyl-tRNA(Cys) (R03650, EC 6.1.1.16). Catalysed by cysteinyl-tRNA synthetase: cysS (A21D_01320).
  L-Glutamate => L-Glutamyl-tRNA(Gln). ATP + L-Glutamate + tRNA(Gln) <=> AMP + Diphosphate + L-Glutamyl-tRNA(Gln) (R03651, EC 6.1.1.24). Catalysed by nondiscriminating glutamyl-tRNA synthetase: gltX (A21D_01322).
  Glutaminyl-tRNA => L-Glutamyl-tRNA(Gln). Glutaminyl-tRNA + L-Glutamate + Orthophosphate + ADP <=> L-Glutamyl-tRNA(Gln) + L-Glutamine + ATP + H2O (R03905, EC 6.3.5.7). Catalysed by aspartyl-tRNA(Asn)/glutamyl-tRNA(Gln) amidotransferase subunit A: gatA; aspartyl-tRNA(Asn)/glutamyl-tRNA(Gln) amidotransferase subunit B: gatB_3; aspartyl-tRNA(Asn)/glutamyl-tRNA(Gln) amidotransferase subunit C: gatC_4.
  Glycine => Glycyl-tRNA(Gly). ATP + Glycine + tRNA(Gly) <=> AMP + Diphosphate + Glycyl-tRNA(Gly) (R03654, EC 6.1.1.14). Catalysed by glycyl-tRNA synthetase alpha chain: glyQ (A21D_03200); glycyl-tRNA synthetase beta chain: glyS (A21D_03201).
  L-Histidine => L-Histidyl-tRNA(His). ATP + L-Histidine + tRNA(His) <=> AMP + Diphosphate + L-Histidyl-tRNA(His) (R03655, EC 6.1.1.21). Catalysed by histidyl-tRNA synthetase: hisS (A21D_03124).
  L-Isoleucine => L-Isoleucyl-tRNA(Ile). ATP + L-Isoleucine + tRNA(Ile) <=> AMP + Diphosphate + L-Isoleucyl-tRNA(Ile) (R03656, EC 6.1.1.5). Catalysed by isoleucyl-tRNA synthetase: ileS_1 (A21D_00802), ileS_2 (A21D_03723).
  L-Leucine => L-Leucyl-tRNA. ATP + L-Leucine + tRNA(Leu) <=> AMP + Diphosphate + L-Leucyl-tRNA (R03657, EC 6.1.1.4). Catalysed by leucyl-tRNA synthetase: leuS (A21D_02892).
  L-Lysine => L-Lysyl-tRNA. ATP + L-Lysine + tRNA(Lys) <=> AMP + Diphosphate + L-Lysyl-tRNA (R03658, EC 6.1.1.6). Catalysed by lysyl-tRNA synthetase, class II: lysS (A21D_01349).
  L-Methionine => L-Methionyl-tRNA. ATP + L-Methionine + tRNA(Met) <=> AMP + Diphosphate + L-Methionyl-tRNA (R03659, EC 6.1.1.10). Catalysed by methionyl-tRNA synthetase: metG_2 (A21D_00417), metG_3 (A21D_00497), metG_4 (A21D_01389).
  L-Methionyl-tRNA + 10-Formyltetrahydrofolate <=> Tetrahydrofolate + N-Formylmethionyl-tRNA (R03940, EC 2.1.2.9). Catalysed by methionyl-tRNA formyltransferase: fmt (A21D_03699).
  L-Phenylalanine => L-Phenylalanyl-tRNA(Phe). ATP + L-Phenylalanine + tRNA(Phe) <=> AMP + Diphosphate + L-Phenylalanyl-tRNA(Phe) (R03660, EC 6.1.1.20). Catalysed by phenylalanyl-tRNA synthetase alpha chain: pheS (A21D_03002); phenylalanyl-tRNA synthetase beta chain: pheT_2 (A21D_03003).
  L-Proline => L-Prolyl-tRNA(Pro). ATP + L-Proline + tRNA(Pro) <=> AMP + Diphosphate + L-Prolyl-tRNA(Pro) (R03661, EC 6.1.1.15). Catalysed by prolyl-tRNA synthetase: proS (A21D_00601).
  L-Serine => L-Seryl-tRNA(Ser). ATP + L-Serine + tRNA(Ser) <=> AMP + Diphosphate + L-Seryl-tRNA(Ser) (R03662, EC 6.1.1.11). Catalysed by seryl-tRNA synthetase: serS (A21D_01458).
  L-Threonine => L-Threonyl-tRNA(Thr). ATP + L-Threonine + tRNA(Thr) <=> AMP + Diphosphate + L-Threonyl-tRNA(Thr) (R03663, EC 6.1.1.3). Catalysed by threonyl-tRNA synthetase: thrZ (A21D_01961), thrS (A21D_02985).
  L-Tryptophan => L-Tryptophanyl-tRNA(Trp). ATP + L-Tryptophan + tRNA(Trp) <=> AMP + Diphosphate + L-Tryptophanyl-tRNA(Trp) (R03664, EC 6.1.1.2). Catalysed by tryptophanyl-tRNA synthetase: trpS (A21D_02741).
  L-Valine => L-Valyl-tRNA(Val). ATP + L-Valine + tRNA(Val) <=> AMP + Diphosphate + L-Valyl-tRNA(Val) (R03665, EC 6.1.1.9). Catalysed by valyl-tRNA synthetase: valS (A21D_03083).
  L-Aspartate => L-Aspartyl-tRNA(Asp). tRNA(Asp) + L-Aspartate + ATP <=> L-Aspartyl-tRNA(Asp) + Diphosphate + AMP (R05577, EC 6.1.1.12). Catalysed by aspartyl-tRNA synthetase: aspS (A21D_03125).
  L-Glutamate => L-Glutamyl-tRNA(Glu). tRNA(Glu) + L-Glutamate + ATP <=> L-Glutamyl-tRNA(Glu) + Diphosphate + AMP (R05578, EC 6.1.1.24). Catalysed by nondiscriminating glutamyl-tRNA synthetase: gltX.
  L-Serine => L-Seryl-tRNA(Sec). ATP + L-Serine + tRNA(Sec) <=> AMP + Diphosphate + L-Seryl-tRNA(Sec) (R08218, EC 6.1.1.11). Catalysed by seryl-tRNA synthetase: serS.
  L-Seryl-tRNA(Sec) => L-Selenocysteinyl-tRNA(Sec). L-Seryl-tRNA(Sec) + Selenophosphoric acid <=> L-Selenocysteinyl-tRNA(Sec) + Orthophosphate (R08219, EC 2.9.1.1). Catalysed by L-seryl-tRNA(Ser) seleniumtransferase: selA (A21D_00558).

Other genes on the map:
  A21D_00701: tRNA-Ala [K14218]
  A21D_01150: tRNA-Ala [K14218]
  A21D_01337: tRNA-Ala [K14218]
  A21D_00128: tRNA-Arg [K14219]
  A21D_01339: tRNA-Arg [K14219]
  A21D_01448: tRNA-Arg [K14219]
  A21D_02060: tRNA-Arg [K14219]
  A21D_03066: tRNA-Arg [K14219]
  A21D_01147: tRNA-Asn [K14220]
  A21D_02052: tRNA-Asn [K14220]
  A21D_02406: tRNA-Asn [K14220]
  A21D_03216: tRNA-Asn [K14220]
  A21D_02055: tRNA-Asp [K14221]
  A21D_02068: tRNA-Asp [K14221]
  A21D_02411: tRNA-Asp [K14221]
  A21D_02418: tRNA-Cys [K14222]
  A21D_01104: tRNA-Gln [K14223]
  A21D_02056: tRNA-Gln [K14223]
  A21D_02416: tRNA-Gln [K14223]
  A21D_01108: tRNA-Glu [K14224]
  A21D_02054: tRNA-Glu [K14224]
  A21D_02408: tRNA-Glu [K14224]
  A21D_01341: tRNA-Gly [K14225]
  A21D_02062: tRNA-Gly [K14225]
  A21D_02417: tRNA-Gly [K14225]
  A21D_02611: tRNA-Gly [K14225]
  A21D_03067: tRNA-Gly [K14225]
  A21D_02415: tRNA-His [K14226]
  A21D_03218: tRNA-His [K14226]
  A21D_01151: tRNA-Ile [K14227]
  A21D_02063: tRNA-Ile [K14227]
  A21D_01340: tRNA-Leu [K14228]
  A21D_01342: tRNA-Leu [K14228]
  A21D_02058: tRNA-Leu [K14228]
  A21D_02059: tRNA-Leu [K14228]
  A21D_02419: tRNA-Leu [K14228]
  A21D_01103: tRNA-Lys [K14229]
  A21D_01343: tRNA-Lys [K14229]
  A21D_02057: tRNA-Lys [K14229]
  A21D_01364: tRNA-Met [K14230]
  A21D_02067: tRNA-Met [K14230]
  A21D_02410: tRNA-Met [K14230]
  A21D_03217: tRNA-Met [K14230]
  A21D_03219: tRNA-Met [K14230]
  A21D_02412: tRNA-Phe [K14231]
  A21D_03221: tRNA-Phe [K14231]
  A21D_01338: tRNA-Pro [K14232]
  A21D_02061: tRNA-Pro [K14232]
  A21D_01452: tRNA-Ser [K14233]
  A21D_02053: tRNA-Ser [K14233]
  A21D_02407: tRNA-Ser [K14233]
  A21D_03220: tRNA-Ser [K14233]
  A21D_00231: tRNA-Thr [K14234]
  A21D_01106: tRNA-Thr [K14234]
  A21D_01146: tRNA-Thr [K14234]
  A21D_01344: tRNA-Thr [K14234]
  A21D_02414: tRNA-Trp [K14235]
  A21D_01105: tRNA-Tyr [K14236]
  A21D_02413: tRNA-Tyr [K14236]
  A21D_01107: tRNA-Val [K14237]
  A21D_01345: tRNA-Val [K14237]
  A21D_02409: tRNA-Val [K14237]
  A21D_02800: tRNA-Val [K14237]
